Organism: Capsella grandiflora
Source: PlantRegMap
Method: promoter scan with the factor's binding motif, no further support

Genes with the motif in their promoter (84):
Cagra.0007s0001, Cagra.0043s0025, Cagra.0114s0067, Cagra.0133s0023, Cagra.0133s0064, Cagra.0218s0002, Cagra.0248s0038, Cagra.0248s0039, Cagra.0342s0010, Cagra.0342s0011, Cagra.0342s0012, Cagra.0381s0006, Cagra.0430s0018, Cagra.0495s0023, Cagra.0568s0105, Cagra.0578s0027, Cagra.0578s0047, Cagra.0684s0014, Cagra.0684s0024, Cagra.0808s0011, Cagra.0909s0016, Cagra.0917s0053, Cagra.0925s0002, Cagra.0926s0064, Cagra.10421s0003,
Cagra.10427s0003, Cagra.1131s0015, Cagra.1131s0016, Cagra.1189s0007, Cagra.1195s0017, Cagra.11978s0001, Cagra.1226s0045, Cagra.1226s0046, Cagra.1232s0017, Cagra.1365s0063, Cagra.14503s0005, Cagra.14711s0002, Cagra.15036s0061, Cagra.1671s0162, Cagra.1671s0163, Cagra.1671s0384, Cagra.17103s0001, Cagra.1725s0004, Cagra.1772s0022, Cagra.17944s0003, Cagra.1968s0090, Cagra.2007s0020, Cagra.20893s0007, Cagra.20893s0008, Cagra.21085s0002,
Cagra.2179s0002, Cagra.2374s0013, Cagra.2374s0014, Cagra.2374s0043, Cagra.23916s0005, Cagra.2830s0003, Cagra.2848s0024, Cagra.30350s0001, Cagra.3099s0003, Cagra.3356s0004, Cagra.3371s0001, Cagra.3373s0043, Cagra.3373s0044, Cagra.3489s0001, Cagra.3954s0032, Cagra.4085s0003, Cagra.4111s0001, Cagra.4399s0017, Cagra.4538s0006, Cagra.4686s0012, Cagra.4845s0013, Cagra.4849s0012, Cagra.5070s0009, Cagra.5414s0028, Cagra.6333s0006,
Cagra.6372s0008, Cagra.6845s0009, Cagra.6943s0009, Cagra.6943s0010, Cagra.7423s0001, Cagra.7526s0005, Cagra.7526s0006, Cagra.8942s0003, Cagra.9415s0004

Regulon: Cagra.13153s0001 targets
